Xylan degradation in Cytospora schulzeri

Class: Glycan degradation. Proteins placed by automatic annotation (unreviewed entries).

Other members. Genes: VMCG_10074 (A0A423VCQ9), VMCG_00828 (A0A423XA96)
